TRNA-queuosine biosynthesis in Aquabacter spiritensis

Class: tRNA modification. Proteins placed by automatic annotation (unreviewed entries).

Member: preQ1 synthase (EC 1.7.1.13). Genes: queF (EDC64_1135, A0A4R3LPP6)
  7-aminomethyl-7-carbaguanine + 2 NADP(+) = 7-cyano-7-carbaguanine + 2 NADPH + 3 H(+) [RHEA:13409]
Member: tRNA-guanosine(34) preQ1 transglycosylase (EC 2.4.2.29). Genes: tgt (EDC64_12068, A0A4R3LKX3)
  7-aminomethyl-7-carbaguanine + guanosine(34) in tRNA = 7-aminomethyl-7-carbaguanosine(34) in tRNA + guanine [RHEA:24104]
Member: S-adenosylmethionine:tRNA ribosyltransferase-isomerase (EC 2.4.99.17). Genes: queA (EDC64_12067, A0A4R3LNF8)
  7-aminomethyl-7-carbaguanosine(34) in tRNA + S-adenosyl-L-methionine = epoxyqueuosine(34) in tRNA + adenine + L-methionine + 2 H(+) [RHEA:32155]
Member: epoxyqueuosine reductase (EC 1.17.99.6). Genes: queG (EDC64_10213, A0A4R3M1J9)
  epoxyqueuosine(34) in tRNA + AH2 = queuosine(34) in tRNA + A + H2O [RHEA:32159]
